Nonribosomal peptide structures - Croceicoccus naphthovorans
KEGG pathway cna01054
Organism: Croceicoccus naphthovorans (Prokaryotes > Bacteria > Alphaproteobacteria > Croceicoccus)
Projected from a reference pathway through KEGG orthologs, so not all of it need apply to this organism.
Only part of this genome's gene assignments is listed here.
Class: Metabolism > Metabolism of terpenoids and polyketides

[Genes]
  AB433_09625: aspartate racemase [K01779; EC 5.1.1.13]
